Hedgehog signaling pathway - fly - Phyllopteryx taeniolatus (common seadragon)
KEGG pathway ptao04341
Organism: Phyllopteryx taeniolatus (common seadragon) (Eukaryotes > Animals > Fishes > other Teleostei)
The steps and any description are KEGG's general ones. This genome's genes are matched to them by orthology.
Class: Environmental Information Processing > Signal transduction

Interactions and regulation (reference wiring, genes placed by orthology):
* ptch1 inhibits smo.
* smurf1/smurf2/133477524 [SMURF] activates ptch1.
* stk36/133467065 [FU] inhibits sufu.
* grk5 group (grk5, grk6, grk5l, grk4) activates smo by phosphorylation.
* prkacaa group (prkacaa, prkacab, prkacba, prkacbb) activates smo by phosphorylation.
* csnk1a1 group (csnk1a1, csnk1g1, csnk1g2b, csnk1e, 133465630 [CSNK1E]) activates smo by phosphorylation.

Genes:
* gsk3ba (133487061): glycogen synthase kinase-3 beta isoform X1 [K03083; EC 2.7.11.26]
* skp1 (133467195): S-phase kinase-associated protein 1 [K03094]
* 133470271: cullin-1 [K03347]
* fbxw11a (133484532): F-box and WD repeat domain-containing 11-A isoform X1 [K03362]
* rbx1 (133465743): E3 ubiquitin-protein ligase RBX1 [K03868; EC 2.3.2.32]
* cul3b (133481842): cullin-3b [K03869]
* 133489312: cullin-3-B-like isoform X1 [K03869]
* prkacaa (133465732): protein kinase, cAMP-dependent, catalytic, alpha, genome duplicate a isoform X1 [K04345; EC 2.7.11.11]
* prkacab (133476315): cAMP-dependent protein kinase catalytic subunit alpha isoform X1 [K04345; EC 2.7.11.11]
* prkacba (133481437): protein kinase, cAMP-dependent, catalytic, beta a isoform X1 [K04345; EC 2.7.11.11]
* prkacbb (133488854): protein kinase, cAMP-dependent, catalytic, beta b isoform X1 [K04345; EC 2.7.11.11]
* bmp4 (133488099): bone morphogenetic protein 4 [K04662]
* smurf1 (133465777): E3 ubiquitin-protein ligase SMURF1 isoform X1 [K04678; EC 2.3.2.26]
* smurf2 (133465816): E3 ubiquitin-protein ligase SMURF2 [K04678; EC 2.3.2.26]
* 133477524: E3 ubiquitin-protein ligase SMURF2-like isoform X1 [K04678; EC 2.3.2.26]
* ptch1 (133475246): patched 1 [K06225]
* smo (133471944): smoothened [K06226]
* 133467065: serine/threonine-protein kinase 36-like isoform X1 [K06228; EC 2.7.11.1]
* stk36 (133467313): serine/threonine-protein kinase 36 isoform X1 [K06228; EC 2.7.11.1]
* sufu (133485365): suppressor of fused [K06229]
* grk5 (133465201): G protein-coupled receptor kinase 5 isoform X1 [K08291; EC 2.7.11.16]
* grk6 (133467725): G protein-coupled receptor kinase 6 isoform X1 [K08291; EC 2.7.11.16]
* grk5l (133475580): G protein-coupled receptor kinase 5 isoform X1 [K08291; EC 2.7.11.16]
* grk4 (133476362): G protein-coupled receptor kinase 4 isoform X1 [K08291; EC 2.7.11.16]
* csnk1a1 (133485073): casein kinase I isoform X1 [K08957; EC 2.7.11.1]
* csnk1g1 (133471584): casein kinase I isoform X1 [K08958; EC 2.7.11.1]
* csnk1g2b (133480332): casein kinase I isoform X1 [K08958; EC 2.7.11.1]
* 133465630: casein kinase I isoform X1 [K08960; EC 2.7.11.1]
* csnk1e (133468873): casein kinase I isoform X1 [K08960; EC 2.7.11.1]
* en2a (133469909): homeobox protein engrailed [K09319]
* en2b (133488929): homeobox protein engrailed [K09319]
* en1b (133489027): homeobox protein engrailed [K09319]
* 133469360: speckle-type POZ protein [K10523]
* spopla (133486886): speckle-type POZ protein-like A [K10523]
* hhat (133485947): protein-cysteine N-palmitoyltransferase HHAT [K24678; EC 2.3.1.-]
* disp1 (133468128): protein dispatched 1 [K24680]
